Oxidoreductases: acting on the aldehyde or oxo group of donors (EC 1.2) in the metabolic network rhea_HYPBU of Hyperthermus butylicus (strain DSM 5456 / JCM 9403 / PLM1-5)

- glutamyl-tRNA reductase: tRNA(Glu) + NADP(+) + (S)-4-amino-5-oxopentanoate <=> NADPH + L-Glutamyl-tRNA(Glu) [generic compartment 1]. Genes: hemA. EC 1.2.1.70
- glyceraldehyde-3-phosphate dehydrogenase (NAD(P)(+)) (phosphorylating): (2R)-3-phospho-glyceroyl phosphate + NADH + H(+) <=> NAD(+) + D-glyceraldehyde 3-phosphate + phosphate [generic compartment 1]. Genes: HBUT_RS04925. EC 1.2.1.59
- glyceraldehyde-3-phosphate dehydrogenase (NAD(P)(+)) (phosphorylating): (2R)-3-phospho-glyceroyl phosphate + NADPH + H(+) <=> NADP(+) + D-glyceraldehyde 3-phosphate + phosphate [generic compartment 1]. Genes: HBUT_RS04925. EC 1.2.1.59
